Heme O biosynthesis in Aliigemmobacter aestuarii

Class: Porphyrin-containing compound metabolism. Proteins placed by automatic annotation (unreviewed entries).

Sub-pathway: heme O from protoheme
Step 1 of 1: heme o synthase (EC 2.5.1.141). Genes: ctaB (E7811_14140, A0A4S3MKE0)
  heme b + (2E,6E)-farnesyl diphosphate + H2O = Fe(II)-heme o + diphosphate [RHEA:28070]
